Organism: Morus notabilis
Source: PlantRegMap
Method: promoter motif matches that lie in conserved elements or pass the FunTFBS conservation filter

Targets with a functional binding site (FunTFBS) (35):
L484_026509 L484_002504 L484_027968 L484_020808 L484_021701 L484_014243 L484_010997 L484_023567 L484_013826 L484_002401 L484_007425 L484_015522 L484_009367 L484_007253 hypothetical L484_016986 L484_007121 L484_011310 L484_005884 L484_007263 L484_022334 L484_003991 L484_007437 L484_023553 L484_007736
L484_019529 L484_025120 L484_021976 L484_027928 L484_012645 L484_007789 L484_014819 L484_027114 L484_023360 L484_005764

Targets with a motif in a conserved element (174):
L484_000646, L484_000724, L484_001135, L484_001385, L484_001536, L484_001609, L484_001690, L484_001979, L484_002144, L484_002470, L484_002510, L484_002607, L484_002709, L484_002793, L484_002907, L484_003201, L484_003559, L484_003877, L484_003888, L484_004077, L484_004467, L484_004632, L484_004752, L484_004824, L484_004862,
L484_004916, L484_005455, L484_005555, L484_005909, L484_006427, L484_006521, L484_006825, L484_007355, L484_007369, L484_007643, L484_007672, L484_007687, L484_007720, L484_007767, L484_007872, L484_007952, L484_008010, L484_008158, L484_008382, L484_008390, L484_008413, L484_008569, L484_008692, L484_008870, L484_008964,
L484_009041, L484_009375, L484_009430, L484_009519, L484_009660, L484_009786, L484_009813, L484_009895, L484_009962, L484_010142, L484_010248, L484_010429, L484_010554, L484_010680, L484_010797, L484_010990, L484_011042, L484_011094, L484_011193, L484_011233, L484_011286, L484_011296, L484_011366, L484_011853, L484_012166,
L484_012442, L484_012662, L484_013287, L484_013575, L484_014011, L484_014021, L484_014022, L484_014061, L484_014261, L484_014270, L484_014375, L484_014637, L484_014728, L484_014859, L484_014991, L484_015430, L484_015494, L484_015628, L484_015719, L484_015879, L484_016256, L484_016259, L484_016341, L484_016368, L484_016656,
L484_016896, L484_016949, L484_017027, L484_017032, L484_017531, L484_017554, L484_017719, L484_017784, L484_017806, L484_018076, L484_018112, L484_018113, L484_018150, L484_018357, L484_018377, L484_018748, L484_018966, L484_019402, L484_019557, L484_019622, L484_019915, L484_020104, L484_020277, L484_020309, L484_020595,
L484_020833, L484_021214, L484_022034, L484_022083, L484_022099, L484_022157, L484_022255, L484_022256, L484_022643, L484_022658, L484_022859, L484_023189, L484_023197, L484_023265, L484_023296, L484_023461, L484_023556, L484_023858, L484_024017, L484_024049, L484_024175, L484_024241, L484_024394, L484_024696, L484_025292,
L484_025661, L484_025739, L484_025745, L484_025760, L484_026035, L484_026148, L484_026438, L484_026461, L484_026499, L484_026650, L484_026782, L484_026813, L484_026929, L484_026936, L484_027043, L484_027272, L484_027416, L484_027476, L484_027505, L484_027523, L484_027671, L484_027727, L484_027826, Pentatricopeptide

Regulon: L484_014432 targets
